D-erythroascorbate biosynthesis in Zygosaccharomyces bailii CLIB 213

Class: Cofactor biosynthesis. Proteins placed by automatic annotation (unreviewed entries).

Sub-pathway: dehydro-D-arabinono-1,4-lactone from D-arabinose
Step 2 of 2: D-arabinono-1,4-lactone oxidase (EC 1.1.3.37). Genes: BN860_00628g (A0A8J2T9S6)
  D-arabinono-1,4-lactone + O2 = dehydro-D-arabinono-1,4-lactone + H2O2 + H(+) [RHEA:23756]
